Heme A biosynthesis in Shimia litoralis

Class: Porphyrin-containing compound metabolism. Proteins placed by automatic annotation (unreviewed entries).

Sub-pathway: heme A from heme O
Step 1 of 1: heme a synthase (EC 1.17.99.9). Genes: ctaA (FAP39_07230, A0A4U7N697)
  Fe(II)-heme o + 2 A + H2O = Fe(II)-heme a + 2 AH2 [RHEA:63388]
